Organism: Musa acuminata
Source: MapMan bin assignment (PLAZA 5.0)

Genes assigned to this bin (11):
Ma06_g32250, Ma09_g05990, Ma05_g26710, Ma10_g24860, Ma03_g16700, Ma10_g14850, Ma10_g24840, Ma10_g24850, Ma01_g19690, Ma08_g28080, Ma05_g12460

MapMan bin: Solute transport > carrier-mediated transport > DMT superfamily > organic cation transporter (PUP)
Identifier: 24.2.1.6
Parent bin: Solute transport > carrier-mediated transport > DMT superfamily
